EMBL GEMs Kitasatospora aureofaciens DM 1: Tyrosine metabolism
Organism: Kitasatospora aureofaciens DM 1
6 reactions and 6 genes.
The model file names no subsystems; reactions are grouped by the subsystem or pathway that their identifiers have in BiGG, VMH, KEGG or MetaCyc, so a group may be only a fragment of its pathway.

reaction | equation | compartment | EC | gene rule | PMID
34HPPOR: 4 Hydroxyphenylpyruvateoxygen oxidoreductase | 3-(4-Hydroxyphenyl)pyruvate + O2 -> CO2 + Homogentisate | cytosol | 1.13.11.27 | hppD [WP_030280251_1] or hppD [WP_046386242_1] | -
HGNTOR: Homogentisateoxygen 1 2 oxidoreductase  decyclizing | O2 + Homogentisate -> H+ + 4 Maleylacetoacetate | cytosol | 1.13.11.5 | IE236_RS13080 [WP_030280248_1] | -
MACACI: Maleylacetoacetate isomerase | 4 Maleylacetoacetate -> 4 Fumarylacetoacetate | cytosol | 5.2.1.2 | - | -
FUMAC: Fumarylacetoacetase | H2O + 4 Fumarylacetoacetate -> Acetoacetate + Fumarate + H+ | cytosol | 3.7.1.2 | fahA [WP_030280244_1] | -
4C2HM6SADH: 4 carboxy 2 hydroxymuconate 6 semialdehyde dehydrogenase | H2O + NAD+ + 2-Hydroxy-5-carboxymethylmuconate-Semialdehyde -> 2 H+ + NADH + 5-Carboxymethyl-2-hydroxymuconate | cytosol | 1.2.1.60 | - | -
HHDDI: 2-hydroxyhepta-2,4-diene-1,7-dioate isomerase | 2-Hydroxyhepta-2-4-dienedioate <-> 2-Oxohept-3-ene-1,7-dioate | cytosol | - | IE236_RS15965 [WP_030282109_1] or IE236_RS30025 [WP_030288062_1] or IE236_RS20260 [WP_030554544_1] | -

Genes: hppD, fahA, IE236_RS13080, IE236_RS15965, IE236_RS30025, IE236_RS20260